MapMan bin: Carbohydrate metabolism > sucrose metabolism > degradation > invertase activities > alkaline sucrose-specific invertase (CIN)
Species: Trifolium pratense
Database: MapMan bin assignment (PLAZA 5.0)
Identifier: 3.1.4.1.3
Parent bin: Carbohydrate metabolism > sucrose metabolism > degradation > invertase activities

Genes assigned to this bin (7):
TPR.G12616, TPR.G1616, TPR.G1769, TPR.G1818, TPR.G2200, TPR.G2599, TPR.G38494
